5-phospho-alpha-D-ribose 1-diphosphate biosynthesis in Leptospira gomenensis

Class: Metabolic intermediate biosynthesis. Proteins placed by automatic annotation (unreviewed entries).

Sub-pathway: 5-phospho-alpha-D-ribose 1-diphosphate from D-ribose 5-phosphate (route I)
Step 1 of 1: ribose-phosphate diphosphokinase (EC 2.7.6.1). Genes: prs (EHQ17_11200, A0A5F1YL28)
  D-ribose 5-phosphate + ATP = 5-phospho-alpha-D-ribose 1-diphosphate + AMP + H(+) [RHEA:15609]
